Organism: Mixta gaviniae DSM 22758, genome GCF_002953195.1 (Gammaproteobacteria); 6 of 8 orthologous groups of one pathway present.

- UbiE, Ubiquinone/menaquinone biosynthesis C-methylase UbiE/MenG (COG2226): C2E15_RS03355 (WP_104956126.1, 255 aa), C2E15_RS06945 (WP_104956718.1, 252 aa), C2E15_RS11890 (WP_104957552.1, 268 aa), C2E15_RS20125 (WP_104958851.1, 251 aa)
- BioF, 7-keto-8-aminopelargonate synthetase (COG0156; EC 2.3.1.47): C2E15_RS06940 (WP_104956717.1, 390 aa), C2E15_RS20780 (WP_104958957.1, 398 aa)
  6-carboxyhexanoyl-[ACP] + L-alanine + H(+) = (8S)-8-amino-7-oxononanoate + holo-[ACP] + CO2
- BioA, Adenosylmethionine-8-amino-7-oxononanoate aminotransferase (COG0161; EC 2.6.1.62): C2E15_RS06930 (WP_104956715.1, 430 aa)
  (8S)-8-amino-7-oxononanoate + S-adenosyl-L-methionine = S-adenosyl-4-methylsulfanyl-2-oxobutanoate + (7R,8S)-7,8-diammoniononanoate
- BioD, Dethiobiotin synthetase (COG0132; EC 6.3.3.3): C2E15_RS06950 (WP_104956719.1, 226 aa), C2E15_RS10150 (WP_104957256.1, 227 aa)
  (7R,8S)-7,8-diammoniononanoate + CO2 + ATP = (4R,5S)-dethiobiotin + ADP + phosphate + 3 H(+)
- BioB, Biotin synthase (COG0502; EC 2.8.1.6): C2E15_RS06935 (WP_104956716.1, 343 aa)
  (4R,5S)-dethiobiotin + (sulfur carrier)-SH + 2 reduced [2Fe-2S]-[ferredoxin] + 2 S-adenosyl-L-methionine = (sulfur carrier)-H + biotin + 2 5'-deoxyadenosine + 2 L-methionine + 2 oxidized [2Fe-2S]-[ferredoxin]
- BirA2, Biotin-protein ligase (COG0340; EC 6.3.4.15): C2E15_RS20020 (WP_104958837.1, 320 aa)
  biotin + L-lysyl-[protein] + ATP = N(6)-biotinyl-L-lysyl-[protein] + AMP + diphosphate + H(+)
Not found in this genome: CypX (COG2124), BioW (COG1424)

Pathway or system: Biotin biosynthesis.
